Organism: Amycolatopsis keratiniphila. Proteins placed by automatic annotation (unreviewed entries).

Member: pyridoxal 5'-phosphate synthase (glutamine hydrolyzing) (EC 4.3.3.6). Genes: pdxS (AORI_4439, R4SUI2)
  aldehydo-D-ribose 5-phosphate + D-glyceraldehyde 3-phosphate + L-glutamine = pyridoxal 5'-phosphate + L-glutamate + phosphate + 3 H2O + H(+) [RHEA:31507]
Member: pyridoxal 5'-phosphate synthase (glutamine hydrolyzing) (EC 4.3.3.6); glutaminase (EC 3.5.1.2). Genes: pdxT (AORI_4428, R4T8Y7)
  aldehydo-D-ribose 5-phosphate + D-glyceraldehyde 3-phosphate + L-glutamine = pyridoxal 5'-phosphate + L-glutamate + phosphate + 3 H2O + H(+) [RHEA:31507]
  L-glutamine + H2O = L-glutamate + NH4(+) [RHEA:15889]

Pathway: pyridoxal 5'-phosphate biosynthesis (cofactor biosynthesis) in Amycolatopsis keratiniphila.
